Organism: Solanum lycopersicum
Source: MapMan bin assignment (PLAZA 5.0)

Genes assigned to this bin (2):
- LOC101268143 (sigma factor binding protein 1, chloroplastic)
- Solyc10g078440.2

MapMan bin: External stimuli response > pathogen > defense mechanisms > WRKY33-dependent plant immunity > WRKY33-activating protein (SIB)
Identifier: 26.9.3.3.2
Parent bin: External stimuli response > pathogen > defense mechanisms > WRKY33-dependent plant immunity
